Purine nucleoside salvage in Aquisalibacillus elongatus

Class: Purine metabolism. Proteins placed by automatic annotation (unreviewed entries).

Member: purine-nucleoside phosphorylase (EC 2.4.2.1). Genes: EDC24_0595 (A0A3N5CEP6)
  a purine 2'-deoxy-D-ribonucleoside + phosphate = a purine nucleobase + 2-deoxy-alpha-D-ribose 1-phosphate [RHEA:36431]
